Organism: Sulfitobacter mediterraneus. Proteins placed by automatic annotation (unreviewed entries).

Sub-pathway: phosphatidylethanolamine from CDP-diacylglycerol
Step 2 of 2: phosphatidylserine decarboxylase (EC 4.1.1.65). Genes: psd (PM02_09470, A0A061STW6)
  a 1,2-diacyl-sn-glycero-3-phospho-L-serine + H(+) = a 1,2-diacyl-sn-glycero-3-phosphoethanolamine + CO2 [RHEA:20828]

Pathway: phosphatidylethanolamine biosynthesis (phospholipid metabolism) in Sulfitobacter mediterraneus.
